A KEGG organism pathway
Organism: Achromobacter mucicolens (Prokaryotes > Bacteria > Betaproteobacteria > Achromobacter)
Derived from the reference map by orthology, which does not show that the pathway is active here.
Only part of this genome's gene assignments is listed here.

[Reaction sequence 1 (genes listed for only part of it)]
Step 1: D-Glucose 1-phosphate => dTDP-glucose. dTTP + D-Glucose 1-phosphate <=> Diphosphate + dTDP-glucose (R02328, EC 2.7.7.24). Catalysed by glucose-1-phosphate thymidylyltransferase: rfbA (PE062_23005).
Step 2: dTDP-glucose => dTDP-4-oxo-6-deoxy-D-glucose. dTDP-glucose <=> dTDP-4-oxo-6-deoxy-D-glucose + H2O (R06513, EC 4.2.1.46). Catalysed by dTDP-glucose 4,6-dehydratase: rfbB (PE062_23010).
Step 3: dTDP-4-oxo-6-deoxy-D-glucose <=> dTDP-4-dehydro-beta-L-rhamnose (R06514, EC 5.1.3.13). Catalysed by dTDP-4-dehydrorhamnose 3,5-epimerase: rfbC (PE062_23000).
Step 4: dTDP-4-dehydro-beta-L-rhamnose => dTDP-L-rhamnose. Reaction R02777.

Name of this pathway: Polyketide sugar unit biosynthesis - Achromobacter mucicolens
KEGG pathway amui00523
Class: Metabolism > Metabolism of terpenoids and polyketides

[Modules complete in this genome]
* dTDP-L-Rha biosynthesis, Glc-1P => dTDP-L-Rha (M00793)
